Gut microbiome atlas model msp_0769: Pentose and glucuronate interconversions
Organism: Agathobaculum butyriciproducens (metagenomic species pangenome msp_0769)
12 reactions.
The model file names no subsystems; reactions are grouped by the subsystem or pathway that their identifiers have in BiGG, VMH, KEGG or MetaCyc, so a group may be only a fragment of its pathway.

reaction | equation | compartment | EC | gene rule | PMID
UTP:alpha-D-glucose-1-phosphate uridylyltransferase | UTP + Glucose-1-phosphate <-> PPi + UDP-glucose | cytosol | 2.7.7.9 | - | -
D-xylose:NAD+ 1-oxidoreductase | NAD + Xylose <-> NADH + H+ + D-Xylonolactone | cytosol | 1.1.1.175, 1.1.1.121 | - | -
D-xylose:NADP+ 1-oxidoreductase | NADP + Xylose <-> NADPH + H+ + D-Xylonolactone | cytosol | 1.1.1.179 | - | -
ATP:D-ribulose 5-phosphotransferase | ATP + D-Ribulose -> ADP + D-Ribulose5-phosphate | cytosol | 2.7.1.16, 2.7.1.47 | - | -
D-Altronate hydro-lyase | D-Altronate -> H2O + 2-keto-3-deoxygluconate | cytosol | 4.2.1.7 | - | -
2-Dehydro-3-deoxy-D-gluconate:NAD+ 5-oxidoreductase | NADH + H+ + 2,5-Diketo-3-deoxy-D-gluconate -> NAD + 2-keto-3-deoxygluconate | cytosol | 1.1.1.125, 1.1.1.127 | - | -
ATP:D-xylulose 5-phosphotransferase | ATP + D-Lyxulose -> ADP + D-Xylulose5-phosphate | cytosol | 2.7.1.17 | - | -
L-ribulose-5-phosphate 4-epimerase | L-ribulose-5-phosphate <-> D-Xylulose5-phosphate | cytosol | 5.1.3.4 | - | -
D-Lyxose ketol-isomerase | D-Lyxulose <-> D-Lyxose | cytosol | 5.3.1.15 | - | -
ATP:L-ribulose 5-phosphotransferase | ATP + L-Ribulose -> ADP + L-ribulose-5-phosphate | cytosol | 2.7.1.16 | - | -
D-Mannonate:NAD+ 5-oxidoreductase | NAD + D-Mannonate <-> NADH + H+ + D-Fructuronate | cytosol | 1.1.1.57 | - | -
beta-D-Glucuronoside glucuronosohydrolase | H2O + Glucuronide -> Alcohol + Glucuronate | cytosol | 3.2.1.31 | - | -